Organism: Novacetimonas maltaceti. Proteins placed by automatic annotation (unreviewed entries).

Sub-pathway: 3-deoxy-D-manno-octulosonate from D-ribulose 5-phosphate
Step 2 of 3: 3-deoxy-8-phosphooctulonate synthase (EC 2.5.1.55). Genes: kdsA (KMAL_01260, A0A2S3W5T0)
  D-arabinose 5-phosphate + phosphoenolpyruvate + H2O = 3-deoxy-alpha-D-manno-2-octulosonate-8-phosphate + phosphate [RHEA:14053]

Pathway: 3-deoxy-D-manno-octulosonate biosynthesis (carbohydrate biosynthesis) in Novacetimonas maltaceti.
